Phenylalanine, tyrosine and tryptophan biosynthesis - Peptoniphilus sp. ING2-D1G
KEGG pathway ped00400
Organism: Peptoniphilus sp. ING2-D1G (Prokaryotes > Bacteria > other Bacillota > Peptoniphilus)
Projected from a reference pathway through KEGG orthologs, so not all of it need apply to this organism.
Class: Metabolism > Amino acid metabolism

Shikimate pathway, phosphoenolpyruvate + erythrose-4P => chorismate (module M00022, partly present)
Step 1: Phosphoenolpyruvate + D-Erythrose 4-phosphate => 2-Dehydro-3-deoxy-D-arabino-heptonate 7-phosphate. Phosphoenolpyruvate + D-Erythrose 4-phosphate + H2O <=> 2-Dehydro-3-deoxy-D-arabino-heptonate 7-phosphate + Orthophosphate (R01826, EC 2.5.1.54). Catalysed by 3-deoxy-7-phosphoheptulonate synthase: aroF (ING2D1G_1472).
Step 2: 2-Dehydro-3-deoxy-D-arabino-heptonate 7-phosphate => 3-Dehydroquinate. 2-Dehydro-3-deoxy-D-arabino-heptonate 7-phosphate <=> 3-Dehydroquinate + Orthophosphate (R03083, EC 4.2.3.4). Catalysed by 3-dehydroquinate synthase: ING2D1G_1470.
Step 3: 3-Dehydroquinate <=> 3-Dehydroshikimate. 3-Dehydroquinate <=> 3-Dehydroshikimate + H2O (R03084, EC 4.2.1.10). Catalysed by 3-dehydroquinate dehydratase II: ING2D1G_1465.
Step 4: 3-Dehydroshikimate <=> Shikimate. Reaction R02413. No gene is listed for this step.
Step 5: Shikimate => Shikimate 3-phosphate. Reaction R02412. No gene is listed for this step.
Step 6: Shikimate 3-phosphate <=> 5-O-(1-Carboxyvinyl)-3-phosphoshikimate. Phosphoenolpyruvate + Shikimate 3-phosphate <=> Orthophosphate + 5-O-(1-Carboxyvinyl)-3-phosphoshikimate (R03460, EC 2.5.1.19). Catalysed by 3-phosphoshikimate 1-carboxyvinyltransferase: aroA (ING2D1G_1469).
Step 7: 5-O-(1-Carboxyvinyl)-3-phosphoshikimate => Chorismate. 5-O-(1-Carboxyvinyl)-3-phosphoshikimate <=> Chorismate + Orthophosphate (R01714, EC 4.2.3.5). Catalysed by chorismate synthase: aroC (ING2D1G_1468).

Tyrosine biosynthesis, chorismate => HPP => tyrosine (module M00025, partly present)
Step 1: Chorismate <=> Prephenate (R01715, EC 5.4.99.5). Catalysed by chorismate mutase / prephenate dehydratase: ING2D1G_1467.
Step 2: Prephenate <=> 3-(4-Hydroxyphenyl)pyruvate. Prephenate + NAD+ <=> 3-(4-Hydroxyphenyl)pyruvate + CO2 + NADH + H+ (R01728, EC 1.3.1.12). Catalysed by prephenate dehydrogenase: ING2D1G_1471.
Step 3: 3-(4-Hydroxyphenyl)pyruvate <=> L-Tyrosine. L-Tyrosine + 2-Oxoglutarate <=> 3-(4-Hydroxyphenyl)pyruvate + L-Glutamate (R00734, EC 2.6.1.1, 2.6.1.9). Catalysed by aspartate aminotransferase: ING2D1G_0033; histidinol-phosphate aminotransferase: hisC (ING2D1G_1263).

Further reactions
Prephenate => Phenylpyruvate. Prephenate <=> Phenylpyruvate + H2O + CO2 (R01373, EC 4.2.1.51). Catalysed by chorismate mutase / prephenate dehydratase: ING2D1G_1467.
Phenylpyruvate <=> L-Phenylalanine. L-Phenylalanine + 2-Oxoglutarate <=> Phenylpyruvate + L-Glutamate (R00694, EC 2.6.1.1, 2.6.1.9). Catalysed by aspartate aminotransferase: ING2D1G_0033; histidinol-phosphate aminotransferase: hisC.
L-Arogenate => L-Phenylalanine. L-Arogenate <=> L-Phenylalanine + H2O + CO2 (R00691, EC 4.2.1.51). Catalysed by chorismate mutase / prephenate dehydratase: ING2D1G_1467.
